Organism: Solanum tuberosum
Source: MapMan bin assignment (Mercator4 v7, UniTato)

Component *(DDR1/2/3) (1):
Soltu.DM.02G006880

Component *(DDR4/5) (2):
Soltu.DM.03G027430, Soltu.DM.08G017100

Component *(DDW1) (1):
Soltu.DM.05G027260

MapMan bin: Chromatin organisation > nucleosome remodeling > ISWI chromatin remodeling complexes > ISWI-CDD complex
Identifier: 11.4.2.4
Parent bin: Chromatin organisation > nucleosome remodeling > ISWI chromatin remodeling complexes
Child terms with annotated genes: Chromatin organisation > nucleosome remodeling > ISWI chromatin remodeling complexes > ISWI-CDD complex > component *(DDR1/2/3) (1); Chromatin organisation > nucleosome remodeling > ISWI chromatin remodeling complexes > ISWI-CDD complex > component *(DDR4/5) (2); Chromatin organisation > nucleosome remodeling > ISWI chromatin remodeling complexes > ISWI-CDD complex > component *(DDW1) (1)
